Base excision repair - Salinimicrobium tongyeongense
KEGG pathway sahn03410
Organism: Salinimicrobium tongyeongense (Prokaryotes > Bacteria > Bacteroidota > Salinimicrobium)
Projected from a reference pathway through KEGG orthologs, so not all of it need apply to this organism.
Only part of this genome's gene assignments is listed here.
Class: Genetic Information Processing > Replication and repair

Genes
* xth (JRG66_00805): exodeoxyribonuclease III [K01142; EC 3.1.11.2]
* xth (JRG66_06135): exodeoxyribonuclease III [K01142; EC 3.1.11.2]
* JRG66_05820: DNA-3-methyladenine glycosylase I [K01246; EC 3.2.2.20]
* ligA (JRG66_15445): NAD-dependent DNA ligase LigA [K01972; EC 6.5.1.2]
* polA (JRG66_08725): DNA polymerase I [K02335; EC 2.7.7.7]
* mutY (JRG66_05990): A/G-specific adenine glycosylase [K03575; EC 3.2.2.31]
* JRG66_14765: uracil-DNA glycosylase [K03648; EC 3.2.2.27]
* recJ (JRG66_07820): single-stranded-DNA-specific exonuclease [K07462; EC 3.1.-.-]
* JRG66_12640: Fpg\/Nei family DNA glycosylase [K10563; EC 3.2.2.23, 4.2.99.18]
* JRG66_13740: endonuclease III [K10773; EC 3.2.2.-, 4.2.99.18]
